Clusters of the STRING functional association network
Organism: Alistipes putredinis
Each line gives the genes, then the name.

OKY96184.1, gmk, OKY96188.1, serC, OKY96190.1, OKY96191.1, OKY95665.1, pdxJ, OKY94121.1, OKY94122.1, OKY93661.1 -> Mixed, incl. Vitamin B6 metabolic process, and D-isomer specific 2-hydroxyacid dehydrogenase, catalytic domain
serC, OKY96190.1, OKY96191.1, OKY95665.1, OKY93661.1 -> D-isomer specific 2-hydroxyacid dehydrogenase, catalytic domain, and Aminotransferase class V domain
mdh, OKY96544.1, pfkA, OKY96682.1, OKY96683.1, OKY96684.1, OKY96740.1, OKY96746.1, OKY96764.1, OKY96892.1, OKY96164.1, OKY96177.1, OKY96193.1, OKY96194.1, OKY96195.1, pgi, OKY95693.1, OKY95694.1, eno, tal, pckA, OKY94937.1, OKY94957.1, gpmA, OKY94712.1, pgk, OKY94436.1, OKY94342.1, tpiA, tal-2, OKY93648.1, OKY93680.1, OKY93681.1, OKY93682.1, OKY93683.1, OKY93684.1, OKY93687.1, OKY93700.1, OKY93704.1, OKY93554.1, buk, OKY93557.1, ackA, crcB, OKY93355.1, OKY93344.1, OKY93209.1, OKY93178.1, BHV66_10255, OKY93067.1, OKY93068.1, OKY93069.1, OKY92900.1 -> Carbon metabolism, and Butanoate metabolism
mdh, OKY96544.1, pfkA, OKY96740.1, OKY96746.1, OKY96764.1, OKY96892.1, OKY96164.1, OKY96177.1, OKY96193.1, OKY96194.1, OKY96195.1, pgi, OKY95693.1, OKY95694.1, eno, tal, pckA, OKY94937.1, OKY94957.1, gpmA, OKY94712.1, pgk, OKY94436.1, OKY94342.1, tpiA, tal-2, OKY93648.1, OKY93700.1, OKY93704.1, OKY93554.1, OKY93355.1, OKY93344.1, OKY93209.1, OKY93178.1, OKY93067.1, OKY93068.1, OKY93069.1, OKY92900.1 -> Glycolysis / Gluconeogenesis, and Pentose phosphate pathway
mdh, OKY96544.1, pfkA, OKY96740.1, OKY96746.1, OKY96764.1, OKY96892.1, OKY96177.1, OKY96193.1, OKY96194.1, OKY96195.1, pgi, OKY95693.1, OKY95694.1, eno, tal, pckA, OKY94957.1, gpmA, OKY94712.1, pgk, OKY94436.1, OKY94342.1, tpiA, tal-2, OKY93648.1, OKY93704.1, OKY93554.1, OKY93355.1, OKY93344.1, OKY93209.1, OKY93178.1, OKY92900.1 -> Glycolysis / Gluconeogenesis, and NADPH regeneration
mdh, OKY96544.1, OKY96740.1, OKY96746.1, OKY96764.1, OKY96892.1, OKY96177.1, OKY96193.1, OKY96194.1, OKY96195.1, OKY95693.1, OKY95694.1, eno, tal, pckA, OKY94957.1, gpmA, pgk, OKY94436.1, OKY94342.1, tpiA, tal-2, OKY93648.1, OKY93554.1, OKY93355.1, OKY93344.1, OKY92900.1 -> Pyruvate metabolism, and Pentose phosphate pathway
mdh, OKY96544.1, OKY96746.1, OKY96892.1, OKY96193.1, OKY96194.1, OKY96195.1, OKY95693.1, OKY95694.1, eno, pckA, OKY94957.1, gpmA, pgk, tpiA, tal-2, OKY93648.1, OKY93554.1, OKY93355.1, OKY93344.1, OKY92900.1 -> Pyruvate metabolism, and Glycolytic process
mdh, OKY96544.1, OKY96746.1, OKY96892.1, OKY95693.1, OKY95694.1, eno, pckA, OKY94957.1, gpmA, pgk, tpiA, tal-2, OKY93648.1, OKY93554.1, OKY92900.1 -> Pyruvate metabolism, and Glycolytic process
OKY96544.1, OKY95693.1, OKY94957.1, gpmA, pgk, tpiA, OKY92900.1 -> Glycolytic process, and Pyruvate:ferredoxin oxidoreductase core domain II
mdh, OKY96746.1, OKY96892.1, OKY95694.1, eno, pckA, OKY93648.1, OKY93554.1 -> Pyruvate metabolism
OKY96193.1, OKY96194.1, OKY96195.1, OKY93355.1, OKY93344.1 -> Thiamin diphosphate-binding fold
OKY96740.1, OKY96764.1, OKY96177.1, tal, OKY94436.1, OKY94342.1 -> NADPH regeneration, and Cell redox homeostasis
pfkA, pgi, OKY94712.1, OKY93704.1, OKY93209.1, OKY93178.1 -> Phosphofructokinase domain, and Intramolecular oxidoreductase activity, interconverting aldoses and ketoses
OKY96682.1, OKY96683.1, OKY96684.1, OKY93680.1, OKY93681.1, OKY93682.1, OKY93683.1, OKY93684.1, OKY93687.1, BHV66_10255 -> Valine, leucine and isoleucine degradation, and Benzoate degradation
OKY93680.1, OKY93681.1, OKY93682.1, OKY93683.1, OKY93684.1 -> Benzoate degradation, and Biotin-requiring enzyme
OKY96682.1, OKY96683.1, OKY96684.1, OKY93687.1, BHV66_10255 -> Methylmalonyl-CoA mutase, and CoA hydrolase activity
fabH, plsX, OKY96634.1, OKY96768.1, OKY96822.1, OKY96169.1, plsY, OKY95687.1, OKY94447.1, OKY94448.1, OKY93758.1 -> Fatty acid synthase activity, and Phospholipid metabolism
fabH, plsX, OKY96768.1, OKY96822.1, OKY93758.1 -> Fatty acid synthase activity
OKY96567.1, OKY96568.1, OKY96569.1, OKY96604.1, sdhA, OKY96606.1, OKY96612.1, OKY96658.1, OKY96712.1, OKY96713.1, OKY96747.1, acpP, OKY96170.1, nuoN, OKY96227.1, OKY96228.1, nuoK, OKY96230.1, OKY96231.1, nuoH, nuoD, nuoB, nuoA, OKY95880.1, OKY95896.1, OKY95653.1, OKY95654.1, OKY95655.1, OKY95656.1, BHV66_06210, OKY94042.1, OKY94043.1, OKY93894.1, OKY93761.1, gpmI, OKY93532.1, OKY92898.1, OKY92899.1 -> Oxidative phosphorylation, and Biotin and Thiamin Synthesis associated domain
OKY96612.1, OKY96658.1, OKY96712.1, OKY96713.1, OKY96747.1, acpP, OKY96170.1, nuoN, OKY96227.1, OKY96228.1, nuoK, OKY96230.1, OKY96231.1, nuoH, nuoD, nuoB, nuoA, OKY95880.1, OKY95896.1, OKY95653.1, OKY95654.1, OKY95655.1, OKY95656.1, BHV66_06210, OKY94042.1, OKY94043.1, OKY93894.1, OKY93761.1, gpmI, OKY93532.1, OKY92898.1, OKY92899.1 -> Oxidative phosphorylation, and Biotin and Thiamin Synthesis associated domain
OKY96612.1, OKY96658.1, OKY96747.1, acpP, OKY96170.1, nuoN, OKY96227.1, OKY96228.1, nuoK, OKY96230.1, OKY96231.1, nuoH, nuoD, nuoB, nuoA, OKY95880.1, OKY93894.1, OKY93761.1, gpmI, OKY93532.1, OKY92898.1, OKY92899.1 -> Mixed, incl. NADH dehydrogenase activity, and Peptidase M16, C-terminal
OKY96747.1, acpP, OKY96170.1, nuoN, OKY96227.1, OKY96228.1, nuoK, OKY96230.1, OKY96231.1, nuoH, nuoD, nuoB, nuoA, OKY93532.1, OKY92898.1, OKY92899.1 -> NADH dehydrogenase activity, and Peptidase M16, C-terminal
nuoN, OKY96227.1, OKY96228.1, nuoK, OKY96230.1, nuoH, nuoB, nuoA -> NADH dehydrogenase activity
OKY96747.1, acpP, OKY96170.1, nuoD, OKY93532.1 -> Mixed, incl. Thymidylate kinase, and Peptidase M16, N-terminal
OKY95896.1, OKY95653.1, BHV66_06210, OKY94042.1, OKY94043.1 -> 4Fe-4S binding domain
rpmF, rplK, rplA, OKY96558.1, rplL, rpsU, rpsP, OKY95659.1, rpmB, rpmG, rpsT, rpsF, rpsR, rplI, rpsO, rpmH, rplY, rpsL, rpsG, fusA, rpsJ, rplC, rplD, rplW, rplB, rpsS, rplV, rpsC, rplP, rpmC, rpsQ, rplN, rplX, rplE, rpsN, rpsH, rplF, rplR, rpsE, rpmD, rplO, secY, infA, rpmJ, rpsM, rpsK, rpsD, rpoA, rplQ, rpsB, rpsI, rplM, rplU, rpsO-2, rpmI, rplT -> Structural constituent of ribosome
OKY96567.1, OKY96568.1, OKY96569.1, OKY96604.1, sdhA, OKY96606.1 -> Mixed, incl. Aerobic electron transport chain, and Fumarate reductase flavoprotein C-term
OKY96631.1, OKY96632.1, OKY96633.1, OKY96635.1, OKY96636.1, OKY96637.1, OKY96638.1, OKY96639.1, OKY96640.1, OKY96641.1, OKY96643.1, OKY96644.1, OKY96645.1, OKY95924.1, OKY94338.1, OKY94270.1, OKY94271.1, OKY94272.1 -> Lysine degradation, and Electron transfer flavoprotein domain
OKY96631.1, OKY96632.1, OKY96633.1, OKY94270.1, OKY94271.1, OKY94272.1 -> Electron transfer flavoprotein domain, and acyl-CoA dehydrogenase activity
OKY96637.1, OKY96638.1, OKY96639.1, OKY96640.1, OKY96643.1, OKY96644.1 -> Lysine degradation, and DNA mismatch repair MutS family
rplK, rplA, OKY96558.1, rplL, rpsP, rpsF, rpsR, rplI, rpsL, rpsG, rpsJ, rplC, rplD, rplW, rplB, rpsS, rplV, rpsC, rplP, rpmC, rpsQ, rplN, rplX, rplE, rpsN, rpsH, rplF, rplR, rpsE, rpmD, rplO, secY, infA, rpmJ, rpsM, rpsK, rpsD, rpoA, rplQ, rpsB, rpsI, rplM -> Structural constituent of ribosome
OKY96853.1, OKY96572.1, OKY96591.1, OKY96593.1, OKY96642.1, OKY96648.1, OKY96863.1, OKY96649.1, rlmH, OKY96864.1, OKY96674.1, OKY96702.1, OKY96719.1, OKY96720.1, OKY96751.1, OKY96165.1, ribBA, OKY95877.1, OKY95917.1, OKY95918.1, OKY95919.1, OKY95690.1, OKY95691.1, OKY95270.1, OKY95267.1, OKY94916.1, OKY94675.1, OKY94680.1, OKY94574.1, OKY94586.1, OKY94587.1, OKY94588.1, OKY94613.1, OKY94603.1, OKY94615.1, OKY94414.1, OKY94415.1, OKY94451.1, OKY94423.1, OKY93901.1, OKY93799.1, OKY93800.1, OKY93801.1, OKY93590.1, alaS, OKY93526.1, OKY93527.1, OKY93528.1, OKY93560.1, OKY93352.1, OKY93089.1 -> Mixed, incl. Phosphorelay signal transduction system, and Sigma-54 interaction domain, ATP-binding site 2
OKY96853.1, OKY96572.1, OKY96642.1, OKY96648.1, OKY96863.1, OKY96649.1, rlmH, OKY96864.1, OKY96674.1, OKY96702.1, OKY96719.1, OKY96720.1, OKY96751.1, OKY96165.1, ribBA, OKY95877.1, OKY95917.1, OKY95918.1, OKY95919.1, OKY95690.1, OKY95691.1, OKY95270.1, OKY95267.1, OKY94916.1, OKY94675.1, OKY94680.1, OKY94574.1, OKY94586.1, OKY94587.1, OKY94588.1, OKY94613.1, OKY94603.1, OKY94615.1, OKY94414.1, OKY94415.1, OKY94451.1, OKY94423.1, OKY93901.1, OKY93590.1, alaS, OKY93526.1, OKY93527.1, OKY93528.1, OKY93560.1, OKY93352.1, OKY93089.1 -> Mixed, incl. Phosphorelay signal transduction system, and Sigma-54 interaction domain, ATP-binding site 2
OKY96853.1, OKY96572.1, OKY96642.1, OKY96648.1, OKY96863.1, OKY96649.1, rlmH, OKY96864.1, OKY96674.1, OKY96702.1, OKY96719.1, OKY96720.1, OKY96751.1, OKY96165.1, ribBA, OKY95877.1, OKY95690.1, OKY95691.1, OKY95270.1, OKY95267.1, OKY94675.1, OKY94680.1, OKY94574.1, OKY94586.1, OKY94587.1, OKY94588.1, OKY94613.1, OKY94603.1, OKY94615.1, OKY94414.1, OKY94415.1, OKY94451.1, OKY94423.1, OKY93901.1, OKY93590.1, alaS, OKY93526.1, OKY93527.1, OKY93528.1, OKY93560.1, OKY93089.1 -> Mixed, incl. Phosphorelay signal transduction system, and Sigma-54 interaction domain, ATP-binding site 2
rplK, rplA, OKY96558.1, rplL, rpsL, rpsG, rpsJ, rplC, rplD, rplW, rplB, rpsS, rplV, rpsC, rplP, rpmC, rpsQ, rplN, rplX, rplE, rpsN, rpsH, rplF, rplR, rpsE, rpmD, rplO, secY, infA, rpsM, rpsK, rpsD, rpoA, rplQ, rplM -> Structural constituent of ribosome
OKY96572.1, OKY96642.1, OKY96648.1, OKY96863.1, OKY96649.1, rlmH, OKY96864.1, OKY96674.1, OKY96702.1, OKY96751.1, OKY96165.1, ribBA, OKY95690.1, OKY95691.1, OKY95270.1, OKY95267.1, OKY94675.1, OKY94680.1, OKY94586.1, OKY94587.1, OKY94588.1, OKY94613.1, OKY94603.1, OKY94615.1, OKY94423.1, OKY93590.1, OKY93526.1, OKY93527.1, OKY93560.1 -> Phosphorelay signal transduction system, and Sigma-54 interaction domain, ATP-binding site 2
OKY96572.1, OKY96642.1, OKY96864.1, OKY96674.1, OKY96702.1, OKY96751.1, OKY96165.1, ribBA, OKY95690.1, OKY95691.1, OKY95270.1, OKY95267.1, OKY94675.1, OKY94680.1, OKY94613.1, OKY94603.1, OKY94615.1, OKY94423.1, OKY93590.1, OKY93526.1, OKY93527.1, OKY93560.1 -> Phosphorelay signal transduction system, and Sigma-54 interaction domain, ATP-binding site 2
OKY96674.1, OKY96702.1, OKY96751.1, OKY96165.1, ribBA, OKY95690.1, OKY95691.1, OKY95270.1, OKY95267.1, OKY94675.1, OKY94680.1, OKY94613.1, OKY94603.1, OKY94615.1, OKY93590.1, OKY93560.1 -> Phosphorelay signal transduction system
OKY96702.1, OKY96751.1, ribBA, OKY95270.1, OKY95267.1, OKY94613.1, OKY94603.1, OKY94615.1, OKY93590.1, OKY93560.1 -> Signal transduction histidine kinase-related protein, C-terminal, and Two-component regulatory system
OKY96702.1, ribBA, OKY95270.1, OKY94613.1, OKY93590.1 -> Signal transduction histidine kinase-related protein, C-terminal, and Riboflavin biosynthesis
